Malonyl-CoA biosynthesis in Photinus pyralis

Class: Lipid metabolism. Proteins placed by automatic annotation (unreviewed entries).

Sub-pathway: malonyl-CoA from acetyl-CoA
Step 1 of 1: biotin carboxylase (EC 6.3.4.14); acetyl-CoA carboxylase (EC 6.4.1.2). Genes: PPYR_03613 (A0A5N4A3B2)
  N(6)-biotinyl-L-lysyl-[protein] + hydrogencarbonate + ATP = N(6)-carboxybiotinyl-L-lysyl-[protein] + ADP + phosphate + H(+) [RHEA:13501]
  hydrogencarbonate + acetyl-CoA + ATP = malonyl-CoA + ADP + phosphate + H(+) [RHEA:11308]
